Hypericibacter-adhaerens (paromita98/RECONSTRUCTION-OF-GENOME-SCALE-METABOLIC-MODEL): acyl-[acyl-carrier protein] thioesterase pathway
Organism: Hypericibacter adhaerens
6 reactions and 2 genes.

- H2O + Dodecanoyl-ACP -> H+ + ACP + ddca in the cytosol. Dodecanoyl-[acyl-carrier-protein] hydrolase (EC 3.1.2.21), encoded by NZ_CP042582_1_1708178_1706007 or NZ_CP042582_1_757446_759527.
- H2O + Decanoyl-ACP -> H+ + ACP + Decanoate in the cytosol. fatty-acyl-ACP hydrolase (EC 3.1.2.14), no gene assigned.
- H2O + Myristoyl-ACP -> H+ + ACP + Myristic acid in the cytosol. fatty-acyl-ACP hydrolase (EC 3.1.2.14), no gene assigned.
- H2O + Octanoyl-ACP -> H+ + ACP + octanoate in the cytosol. fatty-acyl-ACP hydrolase (EC 3.1.2.14), no gene assigned.
- H2O + Octadecanoyl-ACP -> H+ + ACP + ocdca in the cytosol. fatty-acyl-ACP hydrolase (EC 3.1.2.14), no gene assigned.
- H2O + Stearoyl-[acyl-carrier protein] -> H+ + ACP + ocdca in the cytosol. RXN-9548 (EC 3.1.2.14), no gene assigned.